Organism: Methanobrevibacter oralis. Proteins placed by automatic annotation (unreviewed entries).

Member: glycerol-3-phosphate dehydrogenase [NAD(P)(+)] (EC 1.1.1.94); glycerol-3-phosphate dehydrogenase (NAD(+)) (EC 1.1.1.8). Genes: gpsA_2 (MBORA_10580, A0A162FGQ3)
  sn-glycerol 3-phosphate + NAD(+) = dihydroxyacetone phosphate + NADH + H(+) [RHEA:11092]
  sn-glycerol 3-phosphate + NADP(+) = dihydroxyacetone phosphate + NADPH + H(+) [RHEA:11096]
Member: geranylgeranylglycerol-phosphate geranylgeranyltransferase (EC 2.5.1.42). Genes: cyoE (MBORA_05770, A0A166BQ35)
  sn-3-O-(geranylgeranyl)glycerol 1-phosphate + (2E,6E,10E)-geranylgeranyl diphosphate = 2,3-bis-O-(geranylgeranyl)-sn-glycerol 1-phosphate + diphosphate [RHEA:18109]
Member: sn-glycerol-1-phosphate dehydrogenase (EC 1.1.1.261). Genes: egsA (MBORA_00690, A0A166C5X7)
  sn-glycerol 1-phosphate + NAD(+) = dihydroxyacetone phosphate + NADH + H(+) [RHEA:21412]
  sn-glycerol 1-phosphate + NADP(+) = dihydroxyacetone phosphate + NADPH + H(+) [RHEA:21416]
Member: phosphoglycerol geranylgeranyltransferase (EC 2.5.1.41). Genes: pcrB (MBORA_01850, A0A166BYF7)
  sn-glycerol 1-phosphate + (2E,6E,10E)-geranylgeranyl diphosphate = sn-3-O-(geranylgeranyl)glycerol 1-phosphate + diphosphate [RHEA:23404]
Member: CDP-2,3-bis-(O-geranylgeranyl)-sn-glycerol synthase (EC 2.7.7.67). Genes: carS (MBORA_04890, A0A166BMZ4)
  2,3-bis-O-(geranylgeranyl)-sn-glycerol 1-phosphate + CTP + H(+) = CDP-2,3-bis-O-(geranylgeranyl)-sn-glycerol + diphosphate [RHEA:25690]
Member. Genes: MBORA_01450 (A0A166CGE3)
  a 2,3-bis-O-phytanyl-sn-glycerol 1-phospholipid + 8 A = a 2,3-bis-O-(geranylgeranyl)-sn-glycerol 1-phospholipid + 8 AH2 [RHEA:64376]
  archaetidylserine + 8 AH2 = 2,3-bis-O-phytanyl-sn-glycero-3-phospho-L-serine + 8 A [RHEA:84215]
  CDP-2,3-bis-O-(geranylgeranyl)-sn-glycerol + 8 AH2 = CDP-2,3-bis-O-(phytanyl)-sn-glycerol + 8 A [RHEA:84207]
  2,3-bis-O-(phytanyl)-sn-glycerol 1-phosphate + 8 A = 2,3-bis-O-(geranylgeranyl)-sn-glycerol 1-phosphate + 8 AH2 [RHEA:64368]

Pathway: glycerophospholipid metabolism (membrane lipid metabolism) in Methanobrevibacter oralis.
